Degradation of flavonoids - Arthrobacter caoxuetaonis
KEGG pathway acao00946
Organism: Arthrobacter caoxuetaonis (Prokaryotes > Bacteria > Actinomycetota > Arthrobacter)
Genes are placed on KEGG's reference pathway by orthology. The organism may not use every step.
Class: Metabolism > Biosynthesis of other secondary metabolites

Reactions
Daidzin => Daidzein. Daidzin + H2O <=> Daidzein + beta-D-Glucose (R13051, EC 3.2.1.21). Catalysed by beta-glucosidase: NF551_03545, NF551_08095; beta-glucosidase: NF551_08180.
Genistin => Genistein. Genistin + H2O <=> Genistein + beta-D-Glucose (R13052, EC 3.2.1.21). Catalysed by beta-glucosidase: NF551_03545, NF551_08095; beta-glucosidase: NF551_08180.
Isoquercitrin => Quercetin. Isoquercitrin + H2O <=> Quercetin + beta-D-Glucose (R13065, EC 3.2.1.21). Catalysed by beta-glucosidase: NF551_03545, NF551_08095; beta-glucosidase: NF551_08180.
Naringenin 7-O-beta-D-glucoside => Naringenin. Naringenin 7-O-beta-D-glucoside + H2O <=> Naringenin + beta-D-Glucose (R13081, EC 3.2.1.21). Catalysed by beta-glucosidase: NF551_03545, NF551_08095; beta-glucosidase: NF551_08180.
